MapMan bin: Amino acid metabolism > biosynthesis > aspartate family > aspartate-derived amino acids > isoleucine > ketol-acid reductoisomerase
Species: Daucus carota
Database: MapMan bin assignment (PLAZA 5.0)
Identifier: 4.1.2.2.8.4
Parent bin: Amino acid metabolism > biosynthesis > aspartate family > aspartate-derived amino acids > isoleucine

Genes assigned to this bin (1):
- DCAR_013065
